Tricarboxylic acid cycle in Jeotgalibaca ciconiae

Class: Carbohydrate metabolism. Proteins placed by automatic annotation (unreviewed entries).

Sub-pathway: (S)-malate from fumarate
Step 1 of 1: fumarate hydratase (EC 4.2.1.2). Genes: fumC (EJN90_04630, A0A3S9H9Y6)
  (S)-malate = fumarate + H2O [RHEA:12460]

Sub-pathway: isocitrate from oxaloacetate
Step 1 of 2: citrate synthase (unknown stereospecificity) (EC 2.3.3.16); citrate (Si)-synthase (EC 2.3.3.1). Genes: EJN90_00385 (A0A3Q9BMD2)
  oxaloacetate + acetyl-CoA + H2O = citrate + CoA + H(+) [RHEA:16845]
Step 2 of 2: aconitate hydratase (EC 4.2.1.3). Genes: acnA (EJN90_00390, A0A3S9H7B9)
  citrate = D-threo-isocitrate [RHEA:10336]
